Biosynthesis of various antibiotics - Robbsia andropogonis
KEGG pathway rand00998
Organism: Robbsia andropogonis (Prokaryotes > Bacteria > Betaproteobacteria > Robbsia)
Projected from a reference pathway through KEGG orthologs, so not all of it need apply to this organism.
Only part of this genome's gene assignments is listed here.
Class: Metabolism > Biosynthesis of other secondary metabolites

[Reactions]
  Anthraniloyl-CoA => 2-Methylquinolin-4-ol. Anthraniloyl-CoA + 2 Malonyl-CoA <=> 2-Methylquinolin-4-ol + 3 CO2 + 3 CoA (R12049, EC 2.3.1.-). Catalysed by acyl carrier protein: acpP (ACQUFY_12485).
  L-Dihydroanticapsin => L-Anticapsin. L-Dihydroanticapsin + NAD+ <=> L-Anticapsin + NADH + H+ (R10917, EC 1.1.1.385). Catalysed by dihydroanticapsin dehydrogenase: ACQUFY_10650.
  Phosphoenolpyruvate <=> 3-Phosphonopyruvate (R00661, EC 5.4.2.9). Catalysed by phosphoenolpyruvate phosphomutase: aepX (ACQUFY_08895).
  3-Phosphonopyruvate => Phosphonoacetaldehyde. 3-Phosphonopyruvate <=> Phosphonoacetaldehyde + CO2 (R04053, EC 4.1.1.82). Catalysed by phosphonopyruvate decarboxylase: aepY (ACQUFY_08890).
